Cyanoamino acid metabolism - Profundibacter amoris
KEGG pathway pamo00460
Organism: Profundibacter amoris (Prokaryotes > Bacteria > Alphaproteobacteria > Profundibacter)
Derived from the reference map by orthology, which does not show that the pathway is active here.
Only part of this genome's gene assignments is listed here.
Class: Metabolism > Metabolism of other amino acids

[Reactions]
3-Cyano-L-alanine => gamma-Glutamyl-beta-cyanoalanine. 3-Cyano-L-alanine + L-Glutamate <=> gamma-Glutamyl-beta-cyanoalanine + H2O (R03970, EC 2.3.2.2). Catalysed by gamma-glutamyltranspeptidase / glutathione hydrolase: BAR1_14705.
3-Aminopropiononitrile => gamma-Glutamyl-beta-aminopropiononitrile. 3-Aminopropiononitrile + L-Glutamate <=> gamma-Glutamyl-beta-aminopropiononitrile + H2O (R03971, EC 2.3.2.2). Catalysed by gamma-glutamyltranspeptidase / glutathione hydrolase: BAR1_14705.
Glycine <=> L-Serine. 5,10-Methylenetetrahydrofolate + Glycine + H2O <=> Tetrahydrofolate + L-Serine (R00945, EC 2.1.2.1). Catalysed by glycine hydroxymethyltransferase: BAR1_12800, BAR1_14335.
